Pathway: Histidine metabolism - Kangiella geojedonensis
KEGG pathway kge00340
Organism: Kangiella geojedonensis (Prokaryotes > Bacteria > other Gammaproteobacteria > Kangiella)
Projected from a reference pathway through KEGG orthologs, so not all of it need apply to this organism.
Class: Metabolism > Amino acid metabolism

Histidine degradation, histidine => N-formiminoglutamate => glutamate (module M00045, complete in this genome):
1) L-Histidine => Urocanate. L-Histidine <=> Urocanate + Ammonia (R01168, EC 4.3.1.3). Catalysed by histidine ammonia-lyase: TQ33_2220, TQ33_0916.
2) Urocanate => 4-Imidazolone-5-propanoate. 4-Imidazolone-5-propanoate <=> Urocanate + H2O (R02914, EC 4.2.1.49). Catalysed by urocanate hydratase: TQ33_0917.
3) 4-Imidazolone-5-propanoate => N-Formimino-L-glutamate. 4-Imidazolone-5-propanoate + H2O <=> N-Formimino-L-glutamate (R02288, EC 3.5.2.7). Catalysed by imidazolonepropionase: TQ33_0921.
4) N-Formimino-L-glutamate => N-Formyl-L-glutamate. N-Formimino-L-glutamate + H2O <=> N-Formyl-L-glutamate + Ammonia (R02286, EC 3.5.3.13). Catalysed by formimidoylglutamate deiminase: TQ33_0922.
5) N-Formyl-L-glutamate => L-Glutamate. N-Formyl-L-glutamate + H2O <=> Formate + L-Glutamate (R00525, EC 3.5.1.68). Catalysed by N-formylglutamate deformylase: TQ33_0919.

Histidine biosynthesis, PRPP => histidine (module M00026, partly present):
1) 5-Phospho-alpha-D-ribose 1-diphosphate <=> 1-(5-Phospho-D-ribosyl)-ATP. 1-(5-Phospho-D-ribosyl)-ATP + Diphosphate <=> ATP + 5-Phospho-alpha-D-ribose 1-diphosphate (R01071, EC 2.4.2.17). Catalysed by ATP phosphoribosyltransferase: TQ33_1468.
2) 1-(5-Phospho-D-ribosyl)-ATP => Phosphoribosyl-AMP. Reaction R04035. No gene is listed for this step.
3) Phosphoribosyl-AMP => 5-(5-Phospho-D-ribosylaminoformimino)-1-(5-phosphoribosyl)-imidazole-4-carboxamide. Reaction R04037. No gene is listed for this step.
4) 5-(5-Phospho-D-ribosylaminoformimino)-1-(5-phosphoribosyl)-imidazole-4-carboxamide => N-(5'-Phospho-D-1'-ribulosylformimino)-5-amino-1-(5''-phospho-D-ribosyl)-4-imidazolecarboxamide. Reaction R04640. No gene is listed for this step.
5) N-(5'-Phospho-D-1'-ribulosylformimino)-5-amino-1-(5''-phospho-D-ribosyl)-4-imidazolecarboxamide => D-erythro-1-(Imidazol-4-yl)glycerol 3-phosphate. N-(5'-Phospho-D-1'-ribulosylformimino)-5-amino-1-(5''-phospho-D-ribosyl)-4-imidazolecarboxamide + L-Glutamine <=> D-erythro-1-(Imidazol-4-yl)glycerol 3-phosphate + 1-(5'-Phosphoribosyl)-5-amino-4-imidazolecarboxamide + L-Glutamate (R04558, EC 4.3.2.10). Catalysed by imidazole glycerol-phosphate synthase subunit HisF: TQ33_1464; imidazole glycerol-phosphate synthase subunit HisH: TQ33_1465.
6) D-erythro-1-(Imidazol-4-yl)glycerol 3-phosphate => 3-(Imidazol-4-yl)-2-oxopropyl phosphate. D-erythro-1-(Imidazol-4-yl)glycerol 3-phosphate <=> 3-(Imidazol-4-yl)-2-oxopropyl phosphate + H2O (R03457, EC 4.2.1.19). Catalysed by imidazoleglycerol-phosphate dehydratase: TQ33_1466.
7) 3-(Imidazol-4-yl)-2-oxopropyl phosphate <=> L-Histidinol phosphate. L-Histidinol phosphate + 2-Oxoglutarate <=> 3-(Imidazol-4-yl)-2-oxopropyl phosphate + L-Glutamate (R03243, EC 2.6.1.9). Catalysed by histidinol-phosphate aminotransferase: TQ33_1429, TQ33_1467.
8) L-Histidinol phosphate => L-Histidinol. Reaction R03013. No gene is listed for this step.
9) L-Histidinol => L-Histidinal. L-Histidinol + NAD+ <=> L-Histidinal + NADH + H+ (R03012, EC 1.1.1.23). Catalysed by histidinol dehydrogenase: TQ33_1462.
10) L-Histidinal => L-Histidine. L-Histidinal + H2O + NAD+ <=> L-Histidine + NADH + H+ (R01163, EC 1.1.1.23). Catalysed by histidinol dehydrogenase: TQ33_1462.

Further reactions:
* L-Histidine => Hercynine. L-Histidine + 3 S-Adenosyl-L-methionine + H+ <=> Hercynine + 3 S-Adenosyl-L-homocysteine (R01169, EC 2.1.1.44). Catalysed by L-histidine Nalpha-methyltransferase: TQ33_1283.
* N-Formyl-L-aspartate => L-Aspartate. N-Formyl-L-aspartate + H2O <=> Formate + L-Aspartate (R00526, EC 3.5.1.15). Catalysed by aspartoacylase: TQ33_2151.

Modules complete in this genome:
* Histidine degradation, histidine => N-formiminoglutamate => glutamate (M00045)
